Protein glycosylation in Acidipropionibacterium virtanenii

Class: Protein modification. Proteins placed by automatic annotation (unreviewed entries).

Other members. Genes: pmt (JS278_02337, A0A344UW30)
